# Multi-process regulation > circadian clock system > evening element regulation

Organism: Brassica rapa
Source: MapMan bin assignment (PLAZA 5.0)

Multi-process regulation > circadian clock system > evening element regulation > transcriptional co-activator (LNK) (2):
BraA06t26028Z, BraA07t29897Z

Multi-process regulation > circadian clock system > evening element regulation > clock factor (REVEILLE) (8):
BraA10t43099Z BraA03t10851Z BraA10t45325Z BraA05t22725Z BraA09t35737Z BraA01t04294Z BraA10t42326Z BraA03t09472Z

Multi-process regulation > circadian clock system > evening element regulation > Evening Complex (EC) (15):
BraA03t11479Z BraA09t40944Z BraA05t21620Z BraA03t13372Z BraA04t18497Z BraA06t24490Z BraA02t06858Z BraA05t19607Z BraA07t31433Z BraA06t25163Z BraA01t03472Z BraA03t11827Z BraA09t41408Z BraA04t17595Z BraA01t02533Z

Identifier: 27.1.6
Parent bin: Multi-process regulation > circadian clock system
Child terms with annotated genes: Multi-process regulation > circadian clock system > evening element regulation > transcriptional co-activator (LNK) (2); Multi-process regulation > circadian clock system > evening element regulation > clock factor (REVEILLE) (8); Multi-process regulation > circadian clock system > evening element regulation > Evening Complex (EC) (15)
